# External stimuli response

Organism: Solanum tuberosum
Source: MapMan bin assignment (PLAZA 5.0)

External stimuli response > light (54):
C-PHYA, LOC102577925, LOC102580316, LOC102580385, LOC102580436, LOC102581324, LOC102581874, LOC102582980, LOC102583141, LOC102583507, LOC102585051, LOC102585334, LOC102585610, LOC102585633, LOC102587955, LOC102588382, LOC102588526, LOC102588889, LOC102588921, LOC102589204, LOC102590121, LOC102591091, LOC102591506, LOC102592355, LOC102593062,
LOC102593525, LOC102593553, LOC102595581, LOC102596080, LOC102597420, LOC102598309, LOC102599641, LOC102600330, LOC102601310, LOC102602517, LOC102602733, LOC102603264, LOC102603736, LOC102604395, LOC102604886, LOC102604891, LOC102605413, LOC102605430, LOC102605680, PGSC0003DMG400001918, PGSC0003DMG400001930, PGSC0003DMG400002662, PGSC0003DMG400012163, PGSC0003DMG400018791, PGSC0003DMG400022578,
PGSC0003DMG400026362, PGSC0003DMG400026363, PGSC0003DMG400027042, PGSC0003DMG400033102

External stimuli response > symbiont (49):
- LOC102590579 (ion channel DMI1-like)
- LOC102581902 (DELLA protein RGL3-like)
- LOC102604342 (inorganic phosphate transporter 1-11)
- LOC102596482 (ankyrin-1-like)
- PGSC0003DMG400030852
- PGSC0003DMG400003002
- LOC102594224 (DELLA protein RGL1-like)
- LOC102596781 (protein NLP9-like)
- LOC102597999 (glycerol-3-phosphate 2-O-acyltransferase 6-like)
- PGSC0003DMG400020243
- LOC102597745 (DELLA protein RGL1-like)
- LOC102602544 (ethylene-responsive transcription factor ERF010-like)
- PGSC0003DMG400008528
- LOC102581207 (protein NLP7-like)
- PGSC0003DMG400040955
- LOC102603543 (DELLA protein RGL1-like)
- LOC107058095 (ethylene-responsive transcription factor 7-like)
- LOC102595652 (calcium and calcium/calmodulin-dependent serine/threonine-protein kinase-like)
- PGSC0003DMG400025317
- LOC102586835 (DELLA protein RGL1-like)
- PGSC0003DMG400039263
- LOC102581568 (DELLA protein RGL2-like)
- LOC102580890 (lysM domain receptor-like kinase 4)
- LOC102582947 (probable inactive receptor kinase At2g26730)
- LOC102604665 (inorganic phosphate transporter 1-11)
- LOC102599677 (ethylene-responsive transcription factor CRF3-like)
- LOC102599232 (protein NLP4)
- LOC102588829 (glycerol-3-phosphate 2-O-acyltransferase 6-like)
- LOC107059576 (ethylene-responsive transcription factor ERF034-like)
- LOC102589174 (lysM domain receptor-like kinase 4)
- PGSC0003DMG401009045
- LOC102602337 (protein NLP9-like)
- LOC102597958 (DELLA protein RGL1-like)
- LOC102586815 (ABC transporter G family member 18-like)
- LOC102585836 (nodulation-signaling pathway 2 protein)
- LOC102578622 (ABC transporter G family member 17-like)
- LOC102605913 (putative E3 ubiquitin-protein ligase LIN)
- LOC102600229 (glycerol-3-phosphate 2-O-acyltransferase 6-like)
- LOC102588713 (DELLA protein RGL1-like)
- PGSC0003DMG400002399
- PGSC0003DMG400037693
- PGSC0003DMG400008352
- LOC102600119 (protein LYK5-like)
- LOC102601423 (dehydration-responsive element-binding protein 2C-like)
- LOC102589502 (lysM domain receptor-like kinase 4)
- PGSC0003DMG400001404
- LOC102579368 (protein BOLA1, chloroplastic)
- LOC102601351 (protein NLP6-like)
- PGSC0003DMG400023701

External stimuli response > virus (18):
LOC102591119, LOC102601919, LOC102588003, LOC102581440, LOC102604351, LOC102602299, LOC102579613, LOC102597869, LOC102590101, LOC102581219, LOC102590818, LOC102599080, LOC102592088, PGSC0003DMG400011291, LOC102579443, LOC102585886, LOC102601767, LOC102606283

External stimuli response > multi-stress (1):
LOC102598218

External stimuli response > carbon dioxide (8):
- PGSC0003DMG400023610
- LOC102599363 (serine/threonine-protein kinase SRK2E-like)
- PGSC0003DMG400026997
- PGSC0003DMG401013267
- LOC102601006 (protein DETOXIFICATION 56-like)
- LOC102603450 (serine/threonine-protein kinase STY8-like)
- LOC102592991 (serine/threonine-protein kinase HT1-like)
- PGSC0003DMG400017565

External stimuli response > gravity (14):
- LOC102580378 (protein SCARECROW)
- LOC102582042 (chaperone protein dnaJ 15-like)
- PGSC0003DMG400016036
- PGSC0003DMG400005976
- LOC102604257 (uncharacterized LOC102604257)
- LOC102598869 (protein SHORT-ROOT-like)
- LOC102593647 (protein SHORT-ROOT)
- LOC102602984 (E3 ubiquitin-protein ligase SGR9, amyloplastic-like)
- LOC102587194 (uncharacterized LOC102587194)
- PGSC0003DMG400020205
- LOC102596867 (uncharacterized LOC102596867)
- PGSC0003DMG401019811
- LOC102601185 (chaperone protein dnaJ 16)
- LOC102584058 (E3 ubiquitin-protein ligase SGR9, amyloplastic-like)

External stimuli response > temperature (31):
- LOC102584069 (heat stress transcription factor A-1)
- PGSC0003DMG402017405
- PGSC0003DMG401017405
- PGSC0003DMG400045717
- LOC102591723 (cold shock domain-containing protein 3-like)
- LOC102587072 (protein PLASTID TRANSCRIPTIONALLY ACTIVE 12)
- PGSC0003DMG400014311
- LOC102584067 (heat stress transcription factor A-1b-like)
- PGSC0003DMG400001590
- LOC102577597 (chaperone protein ClpB1)
- PGSC0003DMG402001548
- PGSC0003DMG400011568
- LOC102589795 (dehydration-responsive element-binding protein 1A)
- PGSC0003DMG401001548
- PGSC0003DMG403001548
- LOC102588382 (phytochrome E)
- LOC102580316 (phytochrome B-like)
- LOC102579124 (heat shock factor protein HSF8)
- LOC102586064 (putative serine/threonine-protein kinase)
- LOC102595037 (cyclic nucleotide-gated ion channel 2)
- PGSC0003DMG400001591
- PGSC0003DMG400046716
- LOC102596882 (glycine-rich protein 2-like)
- LOC102603053 (putative serine/threonine-protein kinase)
- LOC102589311 (transcription factor ICE1-like)
- LOC102582692 (transcription factor ICE1-like)
- LOC102592268 (chaperone protein ClpB3, chloroplastic)
- LOC102577925 (phytochrome B)
- PGSC0003DMG400017846
- LOC102586895 (cold shock domain-containing protein 3)
- LOC102577439 (CBF2)

External stimuli response > drought (1):
- LOC102600011 (calcium sensing receptor, chloroplastic)

External stimuli response > salinity (11):
- LOC102587893 (DELLA protein GAI)
- LOC102588765 (fasciclin-like arabinogalactan protein 4)
- LOC102594571 (fasciclin-like arabinogalactan protein 4)
- LOC102597938 (CBL-interacting serine/threonine-protein kinase 24)
- LOC102598473 (CBL-interacting serine/threonine-protein kinase 8)
- LOC102598672 (calcineurin B-like protein 4)
- LOC102602690 (sodium/hydrogen exchanger 8)
- LOC102603743 (probable E3 ubiquitin-protein ligase XERICO)
- LOC102604625 (DELLA protein GAI-like)
- LOC102604629 (calcineurin B-like protein 7)
- PGSC0003DMG400005558

External stimuli response > toxic compounds (15):
PGSC0003DMG400027000, PGSC0003DMG400032489, LOC102594050, LOC102577779, LOC102580078, PGSC0003DMG400002018, PGSC0003DMG400037226, LOC102605015, LOC102603659, LOC102580341, PGSC0003DMG400027515, PGSC0003DMG400015318, LOC102600824, PGSC0003DMG401008909, LOC102605464

External stimuli response > damage (3):
LOC102579501, LOC102589571, LOC102593495

External stimuli response > pathogen (140):
LOC102578605, LOC102579438, LOC102579698, LOC102579831, LOC102580142, LOC102580181, LOC102580299, LOC102580370, LOC102580902, LOC102580949, LOC102581064, LOC102581243, LOC102581785, LOC102581992, LOC102582749, LOC102583531, LOC102583829, LOC102584106, LOC102584774, LOC102584914, LOC102585109, LOC102585272, LOC102585477, LOC102585975, LOC102586111,
LOC102586622, LOC102586923, LOC102587037, LOC102587199, LOC102587526, LOC102588850, LOC102589039, LOC102589177, LOC102589357, LOC102590835, LOC102591050, LOC102591184, LOC102591443, LOC102591736, LOC102593118, LOC102594269, LOC102594838, LOC102595032, LOC102595223, LOC102595535, LOC102595931, LOC102596147, LOC102596198, LOC102596740, LOC102597316,
LOC102597447, LOC102597811, LOC102597976, LOC102599323, LOC102599519, LOC102600521, LOC102600816, LOC102602739, LOC102602779, LOC102603276, LOC102603555, LOC102603934, LOC102604105, LOC102604117, LOC102604313, LOC102604375, LOC102604459, LOC102604473, LOC102605248, LOC102605405, LOC102606069, LOC107057669, LOC107058378, LOC107063491, PGSC0003DMG400000888,
PGSC0003DMG400000889, PGSC0003DMG400001001, PGSC0003DMG400001756, PGSC0003DMG400002357, PGSC0003DMG400003356, PGSC0003DMG400003445, PGSC0003DMG400004409, PGSC0003DMG400004521, PGSC0003DMG400005401, PGSC0003DMG400007743, PGSC0003DMG400007999, PGSC0003DMG400008516, PGSC0003DMG400009449, PGSC0003DMG400009686, PGSC0003DMG400010721, PGSC0003DMG400010965, PGSC0003DMG400012594, PGSC0003DMG400013090, PGSC0003DMG400013095, PGSC0003DMG400013543, PGSC0003DMG400014589, PGSC0003DMG400015129, PGSC0003DMG400015130, PGSC0003DMG400015133, PGSC0003DMG400015693,
PGSC0003DMG400016769, PGSC0003DMG400016983, PGSC0003DMG400017690, PGSC0003DMG400018213, PGSC0003DMG400018428, PGSC0003DMG400018429, PGSC0003DMG400018637, PGSC0003DMG400019928, PGSC0003DMG400020099, PGSC0003DMG400020580, PGSC0003DMG400020728, PGSC0003DMG400020913, PGSC0003DMG400023543, PGSC0003DMG400024206, PGSC0003DMG400024479, PGSC0003DMG400026104, PGSC0003DMG400026433, PGSC0003DMG400027380, PGSC0003DMG400027536, PGSC0003DMG400028561, PGSC0003DMG400029484, PGSC0003DMG400031477, PGSC0003DMG400032549, PGSC0003DMG400033029, PGSC0003DMG400037424,
PGSC0003DMG400043376, PGSC0003DMG400044837, PGSC0003DMG401012062, PGSC0003DMG401015682, PGSC0003DMG401016981, PGSC0003DMG401022603, PGSC0003DMG401024480, PGSC0003DMG401026432, PGSC0003DMG401030700, PGSC0003DMG402002428, PGSC0003DMG402016979, PGSC0003DMG402016981, PGSC0003DMG402023696, PGSC0003DMG402028895, PGSC0003DMG403016981

Identifier: 26
Child terms with annotated genes: External stimuli response > light (54); External stimuli response > symbiont (49); External stimuli response > virus (18); External stimuli response > multi-stress (1); External stimuli response > carbon dioxide (8); External stimuli response > gravity (14); External stimuli response > temperature (31); External stimuli response > drought (1); External stimuli response > salinity (11); External stimuli response > toxic compounds (15); External stimuli response > damage (3); External stimuli response > pathogen (140)
